5-phospho-alpha-D-ribose 1-diphosphate biosynthesis in Mycobacterium talmoniae

Class: Metabolic intermediate biosynthesis. Proteins placed by automatic annotation (unreviewed entries).

Sub-pathway: 5-phospho-alpha-D-ribose 1-diphosphate from D-ribose 5-phosphate (route I)
Step 1 of 1: ribose-phosphate diphosphokinase (EC 2.7.6.1). Genes: prs (BKN37_02495, A0A1S1NSZ8)
  D-ribose 5-phosphate + ATP = 5-phospho-alpha-D-ribose 1-diphosphate + AMP + H(+) [RHEA:15609]
